AGORA2 Veillonella sp 3 1 44: Propanoate metabolism
Organism: Veillonella sp 3 1 44
5 reactions and 8 genes.

1. Methylmalonyl-CoA mutase, EC 5.4.99.2
   Succinyl-CoA <=> (R)-methylmalonyl-CoA(5-)  (cytosol)
   Genes: 457416.3.peg.642 or (457416.3.peg.900 and 457416.3.peg.901)

2. methylmalonyl-CoA epimerase, EC 5.1.99.1
   (R)-methylmalonyl-CoA(5-) <=> (S)-methylmalonyl-CoA(5-)  (cytosol)
   Genes: 457416.3.peg.639

3. 2-Oxobutanoate formate lyase, EC 2.3.1.54
   2-Oxobutanoate + Coenzyme A => Formate + Propanoyl-CoA  (cytosol)
   Genes: 457416.3.peg.1475 and 457416.3.peg.1476

4. Phosphate acetyltransferase, EC 2.3.1.8
   hydrogenphosphate + Propanoyl-CoA => Coenzyme A + Propanoyl phosphate  (cytosol)
   Genes: 457416.3.peg.938

5. Propionate kinase, EC 2.7.2.1
   ADP + Propanoyl phosphate <=> ATP + Propionate  (cytosol)
   Genes: 457416.3.peg.625